Organism: Mucilaginibacter celer. Proteins placed by automatic annotation (unreviewed entries).

Sub-pathway: sirohydrochlorin from precorrin-2
Step 1 of 1: precorrin-2 dehydrogenase (EC 1.3.1.76). Genes: HYN43_005870 (A0A494VIV6)
  precorrin-2 + NAD(+) = sirohydrochlorin + NADH + 2 H(+) [RHEA:15613]

Pathway: siroheme biosynthesis (porphyrin-containing compound metabolism) in Mucilaginibacter celer.
